Spermidine biosynthesis in Limnobaculum parvum

Class: Amine and polyamine biosynthesis. Proteins placed by automatic annotation (unreviewed entries).

Sub-pathway: spermidine from putrescine
Step 1 of 1: spermidine synthase (EC 2.5.1.16). Genes: speE (HYN51_14060, A0A2Y9U1H7)
  S-adenosyl 3-(methylsulfanyl)propylamine + putrescine = S-methyl-5'-thioadenosine + spermidine + H(+) [RHEA:12721]
